Pathway: Citrate cycle (TCA cycle) - Acidovorax temperans
KEGG pathway atem00020
Organism: Acidovorax temperans (Prokaryotes > Bacteria > Betaproteobacteria > Acidovorax)
The steps and any description are KEGG's general ones. This genome's genes are matched to them by orthology.
Class: Metabolism > Carbohydrate metabolism

## Citrate cycle (TCA cycle, Krebs cycle) (module M00009, complete in this genome)
1) Acetyl-CoA + Oxaloacetate <=> Citrate. Citrate + CoA <=> Acetyl-CoA + H2O + Oxaloacetate (R00351, EC 2.3.3.1, 2.3.3.5). Catalysed by citrate synthase: PQV96_12480; 2-methylcitrate synthase: prpC (PQV96_19910).
2) Citrate <=> Isocitrate. Citrate <=> cis-Aconitate + H2O (R01325, EC 4.2.1.3). Catalysed by aconitate hydratase: PQV96_13660; aconitate hydratase 2 / 2-methylisocitrate dehydratase: acnB (PQV96_12430). Then: Isocitrate <=> cis-Aconitate + H2O (R01900, EC 4.2.1.3). Catalysed by aconitate hydratase: PQV96_13660; aconitate hydratase 2 / 2-methylisocitrate dehydratase: acnB. Alternatively: Citrate <=> Isocitrate (R01324, EC 4.2.1.3). Catalysed by aconitate hydratase: PQV96_13660; aconitate hydratase 2 / 2-methylisocitrate dehydratase: acnB.
3) Isocitrate => 2-Oxoglutarate. Isocitrate + NADP+ <=> Oxalosuccinate + NADPH + H+ (R01899, EC 1.1.1.42). Catalysed by isocitrate dehydrogenase: icd (PQV96_09210), PQV96_20365. Then: Oxalosuccinate <=> 2-Oxoglutarate + CO2 (R00268, EC 1.1.1.42). Catalysed by isocitrate dehydrogenase: icd, PQV96_20365. Alternatively: Isocitrate + NADP+ <=> 2-Oxoglutarate + CO2 + NADPH + H+ (R00267, EC 1.1.1.42). Catalysed by isocitrate dehydrogenase: icd, PQV96_20365.
4) 2-Oxoglutarate + Enzyme N6-(lipoyl)lysine => [Dihydrolipoyllysine-residue succinyltransferase] S-succinyldihydrolipoyllysine. 2-Oxoglutarate + Thiamin diphosphate <=> 3-Carboxy-1-hydroxypropyl-ThPP + CO2 (R00621, EC 1.2.4.2). Catalysed by 2-oxoglutarate dehydrogenase E1 component: PQV96_11075. Then: 3-Carboxy-1-hydroxypropyl-ThPP + Enzyme N6-(lipoyl)lysine <=> [Dihydrolipoyllysine-residue succinyltransferase] S-succinyldihydrolipoyllysine + Thiamin diphosphate (R03316, EC 1.2.4.2). Catalysed by 2-oxoglutarate dehydrogenase E1 component: PQV96_11075. Alternatively: 2-Oxoglutarate + Enzyme N6-(lipoyl)lysine <=> [Dihydrolipoyllysine-residue succinyltransferase] S-succinyldihydrolipoyllysine + CO2 (R01700, EC 1.2.4.2). Catalysed by 2-oxoglutarate dehydrogenase E1 component: PQV96_11075.
5) [Dihydrolipoyllysine-residue succinyltransferase] S-succinyldihydrolipoyllysine <=> Succinyl-CoA + Enzyme N6-(dihydrolipoyl)lysine. Succinyl-CoA + Enzyme N6-(dihydrolipoyl)lysine <=> CoA + [Dihydrolipoyllysine-residue succinyltransferase] S-succinyldihydrolipoyllysine (R02570, EC 2.3.1.61). Catalysed by 2-oxoglutarate dehydrogenase E2 component (dihydrolipoamide succinyltransferase): odhB (PQV96_11070).
6) Enzyme N6-(dihydrolipoyl)lysine <=> Enzyme N6-(lipoyl)lysine. Enzyme N6-(dihydrolipoyl)lysine + NAD+ <=> Enzyme N6-(lipoyl)lysine + NADH + H+ (R07618, EC 1.8.1.4). Catalysed by dihydrolipoyl dehydrogenase: lpdA (PQV96_08895), PQV96_10755, lpdA (PQV96_11065).
7) Succinyl-CoA <=> Succinate. ATP + Succinate + CoA <=> ADP + Orthophosphate + Succinyl-CoA (R00405, EC 6.2.1.5). Catalysed by succinyl-CoA synthetase alpha subunit: sucD (PQV96_00165); succinyl-CoA synthetase beta subunit: sucC (PQV96_00160). Alternatively: Succinyl-CoA + Acetate <=> Acetyl-CoA + Succinate (R10343, EC 2.8.3.18). Catalysed by succinyl-CoA:acetate CoA-transferase: PQV96_20560.
8) Succinate <=> Fumarate. Quinone + Succinate <=> Hydroquinone + Fumarate (R02164, EC 1.3.5.1). Catalysed by succinate dehydrogenase flavoprotein subunit: sdhA (PQV96_12465); succinate dehydrogenase iron-sulfur subunit: PQV96_12470; succinate dehydrogenase cytochrome b subunit: sdhC (PQV96_12455); succinate dehydrogenase membrane anchor subunit: sdhD (PQV96_12460).
9) Fumarate <=> (S)-Malate. (S)-Malate <=> Fumarate + H2O (R01082, EC 4.2.1.2). Catalysed by fumarate hydratase, class I: PQV96_08075; fumarate hydratase, class II: fumC (PQV96_08080).
10) (S)-Malate <=> Oxaloacetate. (S)-Malate + NAD+ <=> Oxaloacetate + NADH + H+ (R00342, EC 1.1.1.37). Catalysed by malate dehydrogenase: PQV96_12445.

## Pyruvate oxidation, pyruvate => acetyl-CoA (module M00307, complete in this genome)
1) Pyruvate + Thiamin diphosphate => 2-(alpha-Hydroxyethyl)thiamine diphosphate. Pyruvate + Thiamin diphosphate <=> 2-(alpha-Hydroxyethyl)thiamine diphosphate + CO2 (R00014, EC 1.2.4.1). Catalysed by pyruvate dehydrogenase E1 component: aceE (PQV96_08885), mdeB (PQV96_12085).
2) 2-(alpha-Hydroxyethyl)thiamine diphosphate + Enzyme N6-(lipoyl)lysine <=> [Dihydrolipoyllysine-residue acetyltransferase] S-acetyldihydrolipoyllysine + Thiamin diphosphate (R03270, EC 1.2.4.1). Catalysed by pyruvate dehydrogenase E1 component: aceE, mdeB.
3) [Dihydrolipoyllysine-residue acetyltransferase] S-acetyldihydrolipoyllysine <=> Acetyl-CoA + Enzyme N6-(dihydrolipoyl)lysine. Acetyl-CoA + Enzyme N6-(dihydrolipoyl)lysine <=> CoA + [Dihydrolipoyllysine-residue acetyltransferase] S-acetyldihydrolipoyllysine (R02569, EC 2.3.1.12). Catalysed by pyruvate dehydrogenase E2 component (dihydrolipoyllysine-residue acetyltransferase): aceF (PQV96_08890).
Alternative to steps 1-3: Pyruvate => Acetyl-CoA. Pyruvate + CoA + NAD+ <=> Acetyl-CoA + CO2 + NADH + H+ (R00209, EC 1.2.1.104). Catalysed by pyruvate dehydrogenase E1 component: aceE, mdeB; dihydrolipoyl dehydrogenase: lpdA, PQV96_10755; pyruvate dehydrogenase E2 component (dihydrolipoyllysine-residue acetyltransferase): aceF.
4) Enzyme N6-(dihydrolipoyl)lysine <=> Enzyme N6-(lipoyl)lysine. Reaction R07618 (lpdA, PQV96_10755), as in step 6 of module M00009.

## Further reactions
Oxaloacetate => Phosphoenolpyruvate. GTP + Oxaloacetate <=> GDP + Phosphoenolpyruvate + CO2 (R00431, EC 4.1.1.32). Catalysed by phosphoenolpyruvate carboxykinase (GTP): PQV96_20420.
Oxaloacetate => Phosphoenolpyruvate. ITP + Oxaloacetate <=> IDP + Phosphoenolpyruvate + CO2 (R00726, EC 4.1.1.32). Catalysed by phosphoenolpyruvate carboxykinase (GTP): PQV96_20420.

## Modules complete in this genome
Citrate cycle, first carbon oxidation, oxaloacetate => 2-oxoglutarate (M00010)
Citrate cycle, second carbon oxidation, 2-oxoglutarate => oxaloacetate (M00011)
Gluconeogenesis, oxaloacetate => fructose-6P (M00003)
Citrate cycle (TCA cycle, Krebs cycle) (M00009)
Pyruvate oxidation, pyruvate => acetyl-CoA (M00307)
Methylcitrate cycle (M00982)
